Glyoxylate and dicarboxylate metabolism - Lichenihabitans sp. PAMC28606
KEGG pathway liz00630
Organism: Lichenihabitans sp. PAMC28606 (Prokaryotes > Bacteria > Alphaproteobacteria > Lichenihabitans)
Derived from the reference map by orthology, which does not show that the pathway is active here.
Class: Metabolism > Carbohydrate metabolism

[Propanoyl-CoA metabolism, propanoyl-CoA => succinyl-CoA (module M00741, complete in this genome)]
(1) Propanoyl-CoA => (S)-Methylmalonyl-CoA. ATP + Propanoyl-CoA + HCO3- <=> ADP + Orthophosphate + (S)-Methylmalonyl-CoA (R01859, EC 6.4.1.3). Catalysed by propionyl-CoA carboxylase alpha subunit: LGH83_12140; propionyl-CoA carboxylase beta subunit: LGH83_12170.
(2) (S)-Methylmalonyl-CoA => (R)-Methylmalonyl-CoA. (R)-Methylmalonyl-CoA <=> (S)-Methylmalonyl-CoA (R02765, EC 5.1.99.1). Catalysed by methylmalonyl-CoA/ethylmalonyl-CoA epimerase: mce (LGH83_09620).
(3) (R)-Methylmalonyl-CoA <=> Succinyl-CoA (R00833, EC 5.4.99.2). Catalysed by methylmalonyl-CoA mutase: scpA (LGH83_16605), LGH83_16610.

[Glyoxylate cycle (module M00012, partly present)]
(1) Acetyl-CoA + Oxaloacetate <=> Citrate. Citrate + CoA <=> Acetyl-CoA + H2O + Oxaloacetate (R00351, EC 2.3.3.1). Catalysed by citrate synthase: gltA (LGH83_04885).
(2) Citrate <=> cis-Aconitate. Citrate <=> cis-Aconitate + H2O (R01325, EC 4.2.1.3). Catalysed by aconitate hydratase: acnA (LGH83_12315).
(3) cis-Aconitate <=> Isocitrate. Isocitrate <=> cis-Aconitate + H2O (R01900, EC 4.2.1.3). Catalysed by aconitate hydratase: acnA.
(4) Isocitrate => Glyoxylate. Reaction R00479. No gene is listed for this step.
(5) Acetyl-CoA + Glyoxylate <=> (S)-Malate. (S)-Malate + CoA <=> Acetyl-CoA + H2O + Glyoxylate (R00472, EC 2.3.3.9). Catalysed by malate synthase: LGH83_01785.
(6) (S)-Malate <=> Oxaloacetate. (S)-Malate + NAD+ <=> Oxaloacetate + NADH + H+ (R00342, EC 1.1.1.37). Catalysed by malate dehydrogenase: mdh (LGH83_13040).

[Further reactions]
  Acetyl-CoA => Acetoacetyl-CoA. 2 Acetyl-CoA <=> CoA + Acetoacetyl-CoA (R00238, EC 2.3.1.9). Catalysed by acetyl-CoA C-acetyltransferase: LGH83_07010, LGH83_12365.
  Acetoacetyl-CoA => (R)-3-Hydroxybutanoyl-CoA. (R)-3-Hydroxybutanoyl-CoA + NADP+ <=> Acetoacetyl-CoA + NADPH + H+ (R01977, EC 1.1.1.36). Catalysed by acetoacetyl-CoA reductase: LGH83_02030, phbB (LGH83_17275).
  (2S)-Ethylmalonyl-CoA <=> (2R)-Ethylmalonyl-CoA (R09979, EC 5.1.99.1). Catalysed by methylmalonyl-CoA/ethylmalonyl-CoA epimerase: mce.
  2-Phosphoglycolate => Glycolate. 2-Phosphoglycolate + H2O <=> Glycolate + Orthophosphate (R01334, EC 3.1.3.18). Catalysed by phosphoglycolate phosphatase: LGH83_00695, LGH83_02035.
  Glycolate + Oxygen <=> Glyoxylate + Hydrogen peroxide (R00475, EC 1.1.3.15). Catalysed by glycolate dehydrogenase FAD-linked subunit: LGH83_17645; glycolate dehydrogenase FAD-binding subunit: glcE (LGH83_17650); glycolate dehydrogenase iron-sulfur subunit: glcF (LGH83_17655).
  Hydrogen peroxide => Oxygen. 2 Hydrogen peroxide <=> Oxygen + 2 H2O (R00009, EC 1.11.1.6). Catalysed by catalase: LGH83_00300, LGH83_15980, LGH83_19630.
  Glycine => L-Serine. 5,10-Methylenetetrahydrofolate + Glycine + H2O <=> Tetrahydrofolate + L-Serine (R00945, EC 2.1.2.1). Catalysed by glycine hydroxymethyltransferase: LGH83_03135.
  Hydroxypyruvate => D-Glycerate. D-Glycerate + NAD+ <=> Hydroxypyruvate + NADH + H+ (R01388, EC 1.1.1.26, 1.1.1.81). Catalysed by glyoxylate reductase: LGH83_09070; glyoxylate/hydroxypyruvate reductase: LGH83_07890.
  Hydroxypyruvate => D-Glycerate. D-Glycerate + NADP+ <=> Hydroxypyruvate + NADPH + H+ (R01392, EC 1.1.1.79, 1.1.1.81). Catalysed by glyoxylate/hydroxypyruvate reductase: LGH83_07890.
  Glycine => Ammonia. Glycine + Tetrahydrofolate + NAD+ <=> 5,10-Methylenetetrahydrofolate + Ammonia + CO2 + NADH + H+ (R01221, EC 1.4.1.27). Catalysed by dihydrolipoyl dehydrogenase: lpdA (LGH83_03725), lpdA (LGH83_09670); glycine cleavage system T protein (aminomethyltransferase): LGH83_08115, LGH83_08185.
  Formate <=> CO2. Formate + NAD+ <=> H+ + CO2 + NADH (R00519, EC 1.17.1.9). Catalysed by formate dehydrogenase major subunit: fdhF (LGH83_16985); formate dehydrogenase iron-sulfur subunit: LGH83_16990; formate dehydrogenase subunit delta: LGH83_16970; formate dehydrogenase subunit gamma: LGH83_16995.
  Glycolate <=> Glyoxylate. Glycolate + NADP+ <=> Glyoxylate + NADPH + H+ (R00465, EC 1.1.1.79). Catalysed by glyoxylate/hydroxypyruvate reductase: LGH83_07890.
  Glycolate => Glyoxylate. Glycolate + Acceptor <=> Glyoxylate + Reduced acceptor (R00476, EC 1.1.99.14). Catalysed by glycolate dehydrogenase FAD-linked subunit: LGH83_17645; glycolate dehydrogenase FAD-binding subunit: glcE; glycolate dehydrogenase iron-sulfur subunit: glcF.
  Glycolate <=> Glyoxylate. Glycolate + NAD+ <=> Glyoxylate + NADH + H+ (R00717, EC 1.1.1.26). Catalysed by glyoxylate reductase: LGH83_09070.
  L-Glutamate => L-Glutamine. ATP + L-Glutamate + Ammonia <=> ADP + Orthophosphate + L-Glutamine (R00253, EC 6.3.1.2). Catalysed by glutamine synthetase: glnA (LGH83_02725), glnT (LGH83_08105), LGH83_16650.
  D-Glycerate => 2-Phospho-D-glycerate. D-Glycerate + ATP <=> 2-Phospho-D-glycerate + ADP (R08572, EC 2.7.1.165). Catalysed by glycerate 2-kinase: LGH83_08205.
  Acetate => Acetyl-CoA. ATP + Acetate + CoA <=> AMP + Diphosphate + Acetyl-CoA (R00235, EC 6.2.1.1). Catalysed by acetyl-CoA synthetase: LGH83_00410, acs (LGH83_18430).
  4-Hydroxy-2-oxoglutarate <=> Pyruvate + Glyoxylate (R00470, EC 4.1.3.42). Catalysed by 2-dehydro-3-deoxyphosphogluconate aldolase / (4S)-4-hydroxy-2-oxoglutarate aldolase: eda (LGH83_09160).
  N-Formylderivatives => Formate. N-Formyl-L-glutamate + H2O <=> Formate + L-Glutamate (R00525, EC 3.5.1.68). Catalysed by N-formylglutamate deformylase: hutG (LGH83_06035).
  N-Formylderivatives => Formate. 10-Formyltetrahydrofolate + H2O <=> Formate + Tetrahydrofolate (R00944, EC 3.5.1.10). Catalysed by formyltetrahydrofolate deformylase: purU (LGH83_06125).

[Compounds on the reference map, across all species]
Oxygen; CO2; Ammonia; Pyruvate; Acetyl-CoA; L-Glutamate; 2-Oxoglutarate; Hydrogen peroxide; Acetate; Oxaloacetate; Glycine; Succinate; Glyoxylate; L-Aspartate; Formate; L-Glutamine; L-Serine; Succinyl-CoA; Propanoyl-CoA; Glycerone phosphate; Butanoyl-CoA; (S)-Malate; Citrate; Glycolate; Hydroxypyruvate; 3-Phospho-D-glycerate; Oxalate; D-Glycerate; Glycolaldehyde; Isocitrate; Oxalyl-CoA; Acetoacetyl-CoA; cis-Aconitate; meso-Tartaric acid; 2-Phospho-D-glycerate; (S)-Methylmalonyl-CoA; Formyl-CoA; Crotonoyl-CoA; Pentanoyl-CoA; (R,R)-Tartaric acid; Dihydroxyfumarate; 2-Phosphoglycolate; 4-Hydroxy-2-oxoglutarate; 2-Hydroxy-3-oxopropanoate; D-Ribulose 1,5-bisphosphate; (R)-Methylmalonyl-CoA; Ethylene glycol; Mesaconate; 3-Ethylmalate; 3-Oxalomalate; 3-Propylmalate; Formyl phosphate; 2-Hydroxy-3-oxoadipate; 2-Hydroxy-3-oxosuccinate; trans-2,3-Epoxysuccinate; (R)-3-Hydroxybutanoyl-CoA; L-threo-3-Methylaspartate; L-Malyl-CoA; Iminoaspartate; L-erythro-3-Methylmalyl-CoA; 2-Methylfumaryl-CoA; N-Formylderivatives; (2S)-Ethylmalonyl-CoA; (2S)-Methylsuccinyl-CoA; D-erythro-3-Hydroxyaspartate; (2R)-Ethylmalonyl-CoA; D-Ribulose 1-phosphate

[Modules complete in this genome]
  Propanoyl-CoA metabolism, propanoyl-CoA => succinyl-CoA (M00741)

[Related pathways]
  Glycolysis / Gluconeogenesis; Citrate cycle (TCA cycle); Pentose phosphate pathway; Ascorbate and aldarate metabolism; Fatty acid degradation; Purine metabolism; Alanine, aspartate and glutamate metabolism; Glycine, serine and threonine metabolism; Cysteine and methionine metabolism; Pyruvate metabolism; Carbon fixation by Calvin cycle; Vitamin B6 metabolism; Nitrogen metabolism
